Phenylacetate degradation in Amycolatopsis marina

Class: Aromatic compound metabolism. Proteins placed by automatic annotation (unreviewed entries).

Member: phenylacetate--CoA ligase (EC 6.2.1.30). Genes: SAMN05216266_11998 (A0A1I1C0I0)
  2-phenylacetate + ATP + CoA = phenylacetyl-CoA + AMP + diphosphate [RHEA:20956]
